# Protein biosynthesis > aminoacyl-tRNA synthetase activities > lysine-tRNA ligase

Organism: Marchantia polymorpha
Source: MapMan bin assignment (PLAZA 5.0)

Genes assigned to this bin (2):
- Mapoly0003s0001
- Mapoly0090s0010

Identifier: 17.2.13
Parent bin: Protein biosynthesis > aminoacyl-tRNA synthetase activities
